Organism: Photorhabdus namnaonensis. Proteins placed by automatic annotation (unreviewed entries).

Sub-pathway: 2-oxobutanoate from L-threonine
Step 1 of 1: threonine ammonia-lyase (EC 4.3.1.19). Genes: ilvA (Phpb_00414, A0A1B8YMR2)
  L-threonine = 2-oxobutanoate + NH4(+) [RHEA:22108]

Sub-pathway: L-isoleucine from 2-oxobutanoate
Step 1 of 4: acetolactate synthase (EC 2.2.1.6). Genes: ilvH (Phpb_00673, A0A1B8YLX2), ilvI (Phpb_00674, A0A1B8YM35), ilvG (Phpb_00410, A0A1B8YMS6)
  2 pyruvate + H(+) = (2S)-2-acetolactate + CO2 [RHEA:25249]
Step 2 of 4: ketol-acid reductoisomerase (NADP(+)) (EC 1.1.1.86); ketol-acid reductoisomerase [NAD(P)(+)] (EC 1.1.1.383). Genes: ilvC (Phpb_00427, A0A1B8YMU2)
  (2R)-2,3-dihydroxy-3-methylbutanoate + NADP(+) = (2S)-2-acetolactate + NADPH + H(+) [RHEA:22068]
  (2R,3R)-2,3-dihydroxy-3-methylpentanoate + NADP(+) = (S)-2-ethyl-2-hydroxy-3-oxobutanoate + NADPH + H(+) [RHEA:13493]
Step 3 of 4: dihydroxy-acid dehydratase (EC 4.2.1.9). Genes: ilvD (Phpb_00413, A0A1B8YMS2)
  (2R,3R)-2,3-dihydroxy-3-methylpentanoate = (S)-3-methyl-2-oxopentanoate + H2O [RHEA:27694]
  (2R)-2,3-dihydroxy-3-methylbutanoate = 3-methyl-2-oxobutanoate + H2O [RHEA:24809]
Step 4 of 4: branched-chain-amino-acid transaminase (EC 2.6.1.42). Genes: ilvE_2 (Phpb_01551, A0A1B8YK05), ilvE_1 (Phpb_00412, A0A1B8YN41)
  L-leucine + 2-oxoglutarate = 4-methyl-2-oxopentanoate + L-glutamate [RHEA:18321]
  L-isoleucine + 2-oxoglutarate = (S)-3-methyl-2-oxopentanoate + L-glutamate [RHEA:24801]
  L-valine + 2-oxoglutarate = 3-methyl-2-oxobutanoate + L-glutamate [RHEA:24813]

Pathway: L-isoleucine biosynthesis (amino-acid biosynthesis) in Photorhabdus namnaonensis.
